S-adenosyl-L-methionine biosynthesis in Hanseniaspora valbyensis NRRL Y-1626

Class: Amino-acid biosynthesis. Proteins placed by automatic annotation (unreviewed entries).

Sub-pathway: S-adenosyl-L-methionine from L-methionine
Step 1 of 1: methionine adenosyltransferase (EC 2.5.1.6). Genes: HANVADRAFT_80219 (A0A1B7TCF3)
  L-methionine + ATP + H2O = S-adenosyl-L-methionine + phosphate + diphosphate [RHEA:21080]
